L-lysine biosynthesis via DAP pathway in Hymenobacter sediminicola

Class: Amino-acid biosynthesis. Proteins placed by automatic annotation (unreviewed entries).

Sub-pathway: (S)-tetrahydrodipicolinate from L-aspartate
Step 1 of 4: aspartate kinase (EC 2.7.2.4). Genes: H4317_10460 (A0A7G7W2M8), H4317_12950 (A0A7G7W3Y6)
  L-aspartate + ATP = 4-phospho-L-aspartate + ADP [RHEA:23776]
Step 2 of 4: aspartate-semialdehyde dehydrogenase (EC 1.2.1.11). Genes: asd (H4317_16890, A0A7G7W612)
  L-aspartate 4-semialdehyde + phosphate + NADP(+) = 4-phospho-L-aspartate + NADPH + H(+) [RHEA:24284]
Step 3 of 4: 4-hydroxy-tetrahydrodipicolinate synthase (EC 4.3.3.7). Genes: dapA (H4317_10105, A0A7G7W2G3)
  L-aspartate 4-semialdehyde + pyruvate = (2S,4S)-4-hydroxy-2,3,4,5-tetrahydrodipicolinate + H2O + H(+) [RHEA:34171]

Sub-pathway: DL-2,6-diaminopimelate from LL-2,6-diaminopimelate
Step 1 of 1: diaminopimelate epimerase (EC 5.1.1.7). Genes: dapF (H4317_03690, A0A7G7W984)
  (2S,6S)-2,6-diaminopimelate = meso-2,6-diaminopimelate [RHEA:15393]

Sub-pathway: L-lysine from DL-2,6-diaminopimelate
Step 1 of 1: diaminopimelate decarboxylase (EC 4.1.1.20). Genes: lysA (H4317_12955, A0A7G7W3Y7)
  meso-2,6-diaminopimelate + H(+) = L-lysine + CO2 [RHEA:15101]
